Pathway: Circadian rhythm - fly - Drosophila virilis
KEGG pathway dvi04711
Organism: Drosophila virilis (Eukaryotes > Animals > Insects > Diptera)
Genes are placed on KEGG's reference pathway by orthology. The organism may not use every step.
Class: Organismal Systems > Environmental adaptation

[Interactions and regulation (reference wiring, genes placed by orthology)]
* gskt/sgg phosphorylates tim.
* tim activates the complex of tim + dco.
* The complex of tim + dco changes state to the complex of dco + tim.
* The complex of dco + tim changes state to dco.
* dco inhibits the complex of cyc + Clk.
* The complex of cyc + Clk induces expression of cwo, vri, Pdp1 and tim.
* Pdp1 induces expression of Clk and cyc.
* vri represses expression of Clk and cyc.

[Genes]
* dco (6632878): discs overgrown protein kinase [K08960; EC 2.7.11.1]
* Bdbt (6629414): protein Bride of doubletime [K27238]
* Hez (6624249): LSM12 homolog A [K23643]
* Lsm12a (6636657): LSM12 homolog A [K23643]
* Atx2 (6630289): ataxin-2 homolog isoform X1 [K23625]
* tyf (6633775): putative uncharacterized protein DDB_G0293878 isoform X1 [K23644]
* tim (6628265): protein timeless isoform X1 [K12074]
* Clk (6623982): circadian locomoter output cycles protein kaput isoform X1 [K02223; EC 2.3.1.48]
* cyc (6622982): protein cycle [K02296]
* cwo (6631136): transcription factor cwo isoform X1 [K27237]
* vri (6628096): Krueppel-like factor luna [K12114]
* Pdp1 (6623932): hepatic leukemia factor isoform X17 [K09057]
* gskt (6631043): glycogen synthase kinase-3 [K03083; EC 2.7.11.26]
* sgg (6632206): protein kinase shaggy isoform X5 [K03083; EC 2.7.11.26]
